Bacterial secretion system - Ketogulonicigenium vulgare Y25
KEGG pathway kvu03070
Organism: Ketogulonicigenium vulgare Y25 (Prokaryotes > Bacteria > Alphaproteobacteria > Ketogulonicigenium)
Genes are placed on KEGG's reference pathway by orthology. The organism may not use every step.
Class: Environmental Information Processing > Membrane transport

Gram-negative bacteria secrete a wide range of proteins whose functions include biogenesis of organelles, such as pilli and flagella, nutrient acquisition, virulence, and efflux of drugs and other toxins. Six distinct secretion systems have been shown to mediate protein export through the inner and outer membranes of Gram-negative bacteria. These pathways are highly conserved throughout the Gram-negative bacterial species. In Gram-positive bacteria, secreted proteins are commonly translocated across the single membrane by the Sec pathway or the two-arginine (Tat) pathway.

Genes:
  EIO_0336: Outer membrane efflux protein [K12340]
  secD (EIO_1369): protein-export membrane protein SecD [K03072]
  EIO_1370: Protein-export membrane protein secF [K03074]
  secF (EIO_1371): preprotein translocase subunit SecF [K03074]
  secE (EIO_2610): preprotein translocase, SecE subunit [K03073]
  EIO_0761: putative preprotein translocase [K03075]
  secY (EIO_2576): preprotein translocase SecY [K03076]
  yajC (EIO_1368): preprotein translocase, YajC subunit [K03210]
  oxaA (EIO_2552): inner membrane protein oxaA, putative [K03217]
  EIO_2706: translocase [K03070; EC 7.4.2.8]
  EIO_1035: signal recognition particle-docking protein FtsY [K03110]
  EIO_2759: Preprotein translocase subunit SecB [K03071]
  EIO_0089: signal recognition particle protein [K03106; EC 3.6.5.4]
  EIO_0170: twin-arginine translocation protein, TatA/E family [K03116]
  EIO_0171: Sec-independent protein translocase protein tatB-like protein [K03117]
  tatC (EIO_0172): twin-arginine translocation protein TatC [K03118]

Compounds on the reference map, across all species:
ATP
